Organism: Carica papaya
Source: MapMan bin assignment (PLAZA 5.0)

Genes assigned to this bin (32):
Cpa.g.c30706.1, Cpa.g.c31560, Cpa.g.sc116.2, Cpa.g.sc116.3, Cpa.g.sc116.4, Cpa.g.sc1267.1, Cpa.g.sc136.38, Cpa.g.sc170.1, Cpa.g.sc170.2, Cpa.g.sc170.3, Cpa.g.sc177.6, Cpa.g.sc19.69, Cpa.g.sc199.8, Cpa.g.sc2.175, Cpa.g.sc20.130, Cpa.g.sc21.115, Cpa.g.sc26.315, Cpa.g.sc40.74, Cpa.g.sc50.5, Cpa.g.sc50.6, Cpa.g.sc57.82, Cpa.g.sc57.83, Cpa.g.sc6.155, Cpa.g.sc6.158, Cpa.g.sc6.161,
Cpa.g.sc6.162, Cpa.g.sc6.164, Cpa.g.sc65.102, Cpa.g.sc65.103, Cpa.g.sc70.67, Cpa.g.sc700.2, Cpa.g.sc99.37

MapMan bin: Enzyme classification > EC_2 transferases > EC_2.1 transferase transferring one-carbon group
Identifier: 50.2.1
Parent bin: Enzyme classification > EC_2 transferases
